One subsystem of EMBL GEMs Paenibacillus alginolyticus DSM 5050 NBRC 15375, a genome-scale metabolic model of Paenibacillus alginolyticus DSM 5050 NBRC 15375: 13 reactions and 9 genes.
The model file names no subsystems; reactions are grouped by the subsystem or pathway that their identifiers have in BiGG, VMH, KEGG or MetaCyc, so a group may be only a fragment of its pathway.

reaction | equation | compartment | EC | gene rule | PMID
3  nucleotidase  3  AMP | H2O + 3'-AMP => Adenosine + Phosphate | cytosol | 3.1.3.6 | WP_051253976.1 | -
3  nucleotidase  3  UMP | H2O + 3'-UMP => Phosphate + Uridine | cytosol | 3.1.3.6 | WP_051253976.1 | -
3  nucleotidase  3  cMP | H2O + 3'-cmp => Cytidine + Phosphate | cytosol | 3.1.3.6 | WP_051253976.1 | -
3  nucleotidase  guanosine 3  phosphate | H2O + 3'-GMP => Guanosine + Phosphate | cytosol | 3.1.3.6 | WP_051253976.1 | -
Deoxyinosine kinase | ATP + Deoxyinosine => ADP + DIMP | cytosol | - | WP_029194213.1 | -
NAD kinase  GTP | GTP + NAD+ => GDP + H+ + NADP+ | cytosol | 2.7.1.23 | WP_029194849.1 | -
NAD kinase  dATP | DATP + NAD+ => DADP + H+ + NADP+ | cytosol | 2.7.1.23 | WP_029194849.1 | -
NAD kinase  dGTP | DGTP + NAD+ => DGDP + H+ + NADP+ | cytosol | 2.7.1.23 | WP_029194849.1 | -
NAD kinase  dCTP | DCTP + NAD+ => DCDP + H+ + NADP+ | cytosol | 2.7.1.23 | WP_029194849.1 | -
NAD kinase  dTTP | DTTP + NAD+ => DTDP + H+ + NADP+ | cytosol | 2.7.1.23 | WP_029194849.1 | -
Phosphoribosylformylglycinamidine synthase | ATP + N2-Formyl-N1-(5-phospho-D-ribosyl)glycinamide + L-Glutamine + H2O => ADP + 2-(Formamido)-N1-(5-phospho-D-ribosyl)acetamidine + L-Glutamate + 2 H+ + Phosphate | cytosol | 6.3.5.3 | WP_029198287.1 and WP_029198288.1 and WP_029198289.1 | -
Phosphoribosylaminoimidazole synthetase | ATP + 2-(Formamido)-N1-(5-phospho-D-ribosyl)acetamidine => ADP + 5-amino-1-(5-phospho-D-ribosyl)imidazole + H+ + Phosphate | cytosol | 6.3.3.1 | WP_029198291.1 | -
Uricase | 2 H2O + O2 + Urate => Allantoin + CO2 + Hydrogen peroxide | cytosol | 1.7.3.3 | WP_029198020.1 or WP_084160427.1 | -

Genes: WP_051253976.1, WP_029194213.1, WP_029194849.1, WP_029198291.1, WP_029198287.1, WP_029198288.1, WP_029198289.1, WP_029198020.1, WP_084160427.1

Subsystem: Nucleotides and nucleic acids